Aminoacyl-tRNA biosynthesis - Listeria monocytogenes L312 (serotype 4b)
KEGG pathway lmol00970
Organism: Listeria monocytogenes L312 (serotype 4b) (Prokaryotes > Bacteria > Bacilli > Listeria)
Genes are placed on KEGG's reference pathway by orthology. The organism may not use every step.
Class: Genetic Information Processing > Translation

## Reactions
- L-Tyrosine => L-Tyrosyl-tRNA(Tyr). ATP + L-Tyrosine + tRNA(Tyr) <=> AMP + Diphosphate + L-Tyrosyl-tRNA(Tyr) (R02918, EC 6.1.1.1). Catalysed by tyrosyl-tRNA synthetase: tyrS (LMOL312_1599).
- L-Alanine => L-Alanyl-tRNA. ATP + L-Alanine + tRNA(Ala) <=> AMP + Diphosphate + L-Alanyl-tRNA (R03038, EC 6.1.1.7). Catalysed by alanyl-tRNA synthetase: alaS (LMOL312_1502).
- L-Arginine => L-Arginyl-tRNA(Arg). ATP + L-Arginine + tRNA(Arg) <=> AMP + Diphosphate + L-Arginyl-tRNA(Arg) (R03646, EC 6.1.1.19). Catalysed by arginyl-tRNA synthetase: argS (LMOL312_2520).
- L-Asparagine => L-Asparaginyl-tRNA(Asn). ATP + L-Asparagine + tRNA(Asn) <=> AMP + Diphosphate + L-Asparaginyl-tRNA(Asn) (R03648, EC 6.1.1.22). Catalysed by asparaginyl-tRNA synthetase: asnS (LMOL312_1906).
- L-Asparaginyl-tRNA(Asn) => L-Aspartyl-tRNA(Asn). L-Asparaginyl-tRNA(Asn) + L-Glutamate + Orthophosphate + ADP <=> L-Aspartyl-tRNA(Asn) + L-Glutamine + ATP + H2O (R04212, EC 6.3.5.6). Catalysed by aspartyl-tRNA(Asn)/glutamyl-tRNA(Gln) amidotransferase subunit A: gatA (LMOL312_1762); aspartyl-tRNA(Asn)/glutamyl-tRNA(Gln) amidotransferase subunit B: gatB (LMOL312_1761); aspartyl-tRNA(Asn)/glutamyl-tRNA(Gln) amidotransferase subunit C: gatC (LMOL312_1763).
- L-Cysteine => L-Cysteinyl-tRNA(Cys). ATP + L-Cysteine + tRNA(Cys) <=> AMP + Diphosphate + L-Cysteinyl-tRNA(Cys) (R03650, EC 6.1.1.16). Catalysed by cysteinyl-tRNA synthetase: cysS (LMOL312_0237).
- L-Glutamate => L-Glutamyl-tRNA(Gln). ATP + L-Glutamate + tRNA(Gln) <=> AMP + Diphosphate + L-Glutamyl-tRNA(Gln) (R03651, EC 6.1.1.24). Catalysed by nondiscriminating glutamyl-tRNA synthetase: gltX (LMOL312_0235).
- Glutaminyl-tRNA => L-Glutamyl-tRNA(Gln). Glutaminyl-tRNA + L-Glutamate + Orthophosphate + ADP <=> L-Glutamyl-tRNA(Gln) + L-Glutamine + ATP + H2O (R03905, EC 6.3.5.7). Catalysed by aspartyl-tRNA(Asn)/glutamyl-tRNA(Gln) amidotransferase subunit A: gatA; aspartyl-tRNA(Asn)/glutamyl-tRNA(Gln) amidotransferase subunit B: gatB; aspartyl-tRNA(Asn)/glutamyl-tRNA(Gln) amidotransferase subunit C: gatC.
- Glycine => Glycyl-tRNA(Gly). ATP + Glycine + tRNA(Gly) <=> AMP + Diphosphate + Glycyl-tRNA(Gly) (R03654, EC 6.1.1.14). Catalysed by glycyl-tRNA synthetase alpha chain: glyQ (LMOL312_1457); glycyl-tRNA synthetase beta chain: glyS (LMOL312_1456).
- L-Histidine => L-Histidyl-tRNA(His). ATP + L-Histidine + tRNA(His) <=> AMP + Diphosphate + L-Histidyl-tRNA(His) (R03655, EC 6.1.1.21). Catalysed by histidyl-tRNA synthetase: hisS (LMOL312_1518).
- L-Isoleucine => L-Isoleucyl-tRNA(Ile). ATP + L-Isoleucine + tRNA(Ile) <=> AMP + Diphosphate + L-Isoleucyl-tRNA(Ile) (R03656, EC 6.1.1.5). Catalysed by isoleucyl-tRNA synthetase: ileS (LMOL312_2022).
- L-Leucine => L-Leucyl-tRNA. ATP + L-Leucine + tRNA(Leu) <=> AMP + Diphosphate + L-Leucyl-tRNA (R03657, EC 6.1.1.4). Catalysed by leucyl-tRNA synthetase: leuS (LMOL312_1667).
- L-Lysine => L-Lysyl-tRNA. ATP + L-Lysine + tRNA(Lys) <=> AMP + Diphosphate + L-Lysyl-tRNA (R03658, EC 6.1.1.6). Catalysed by lysyl-tRNA synthetase, class II: lysS (LMOL312_0226).
- L-Methionine => L-Methionyl-tRNA. ATP + L-Methionine + tRNA(Met) <=> AMP + Diphosphate + L-Methionyl-tRNA (R03659, EC 6.1.1.10). Catalysed by methionyl-tRNA synthetase: metS (LMOL312_0175).
- L-Methionyl-tRNA + 10-Formyltetrahydrofolate <=> Tetrahydrofolate + N-Formylmethionyl-tRNA (R03940, EC 2.1.2.9). Catalysed by methionyl-tRNA formyltransferase: fmt (LMOL312_1832).
- L-Phenylalanine => L-Phenylalanyl-tRNA(Phe). ATP + L-Phenylalanine + tRNA(Phe) <=> AMP + Diphosphate + L-Phenylalanyl-tRNA(Phe) (R03660, EC 6.1.1.20). Catalysed by phenylalanyl-tRNA synthetase alpha chain: pheS (LMOL312_1208); phenylalanyl-tRNA synthetase beta chain: pheT (LMOL312_1209).
- L-Proline => L-Prolyl-tRNA(Pro). ATP + L-Proline + tRNA(Pro) <=> AMP + Diphosphate + L-Prolyl-tRNA(Pro) (R03661, EC 6.1.1.15). Catalysed by prolyl-tRNA synthetase: proS (LMOL312_1315).
- L-Serine => L-Seryl-tRNA(Ser). ATP + L-Serine + tRNA(Ser) <=> AMP + Diphosphate + L-Seryl-tRNA(Ser) (R03662, EC 6.1.1.11). Catalysed by seryl-tRNA synthetase: serS (LMOL312_2714).
- L-Threonine => L-Threonyl-tRNA(Thr). ATP + L-Threonine + tRNA(Thr) <=> AMP + Diphosphate + L-Threonyl-tRNA(Thr) (R03663, EC 6.1.1.3). Catalysed by threonyl-tRNA synthetase: thrS (LMOL312_1559).
- L-Tryptophan => L-Tryptophanyl-tRNA(Trp). ATP + L-Tryptophan + tRNA(Trp) <=> AMP + Diphosphate + L-Tryptophanyl-tRNA(Trp) (R03664, EC 6.1.1.2). Catalysed by tryptophanyl-tRNA synthetase: trpS (LMOL312_2217).
- L-Valine => L-Valyl-tRNA(Val). ATP + L-Valine + tRNA(Val) <=> AMP + Diphosphate + L-Valyl-tRNA(Val) (R03665, EC 6.1.1.9). Catalysed by valyl-tRNA synthetase: valS (LMOL312_1552).
- L-Aspartate => L-Aspartyl-tRNA(Asp). tRNA(Asp) + L-Aspartate + ATP <=> L-Aspartyl-tRNA(Asp) + Diphosphate + AMP (R05577, EC 6.1.1.12). Catalysed by aspartyl-tRNA synthetase: aspS (LMOL312_1517).
- L-Glutamate => L-Glutamyl-tRNA(Glu). tRNA(Glu) + L-Glutamate + ATP <=> L-Glutamyl-tRNA(Glu) + Diphosphate + AMP (R05578, EC 6.1.1.24). Catalysed by nondiscriminating glutamyl-tRNA synthetase: gltX.
- L-Serine => L-Seryl-tRNA(Sec). ATP + L-Serine + tRNA(Sec) <=> AMP + Diphosphate + L-Seryl-tRNA(Sec) (R08218, EC 6.1.1.11). Catalysed by seryl-tRNA synthetase: serS.

## Other genes on the map
- tRNA-Ala_(TGC) (LMOL312_tRNA10): tRNA-Ala [K14218]
- tRNA-Ala_(TGC) (LMOL312_tRNA30): tRNA-Ala [K14218]
- tRNA-Ala_(TGC) (LMOL312_tRNA60): tRNA-Ala [K14218]
- tRNA-Ala_(TGC) (LMOL312_tRNA65): tRNA-Ala [K14218]
- tRNA-Arg_(ACG) (LMOL312_tRNA08): tRNA-Arg [K14219]
- tRNA-Arg_(TCT) (LMOL312_tRNA17): tRNA-Arg [K14219]
- tRNA-Arg_(ACG) (LMOL312_tRNA32): tRNA-Arg [K14219]
- tRNA-Arg_(CCT) (LMOL312_tRNA39): tRNA-Arg [K14219]
- tRNA-Arg_(CCG) (LMOL312_tRNA62): tRNA-Arg [K14219]
- tRNA-Asn_(GTT) (LMOL312_tRNA12): tRNA-Asn [K14220]
- tRNA-Asn_(GTT) (LMOL312_tRNA20): tRNA-Asn [K14220]
- tRNA-Asn_(GTT) (LMOL312_tRNA59): tRNA-Asn [K14220]
- tRNA-Asn_(GTT) (LMOL312_tRNA64): tRNA-Asn [K14220]
- tRNA-Asp_(GTC) (LMOL312_tRNA15): tRNA-Asp [K14221]
- tRNA-Asp_(GTC) (LMOL312_tRNA25): tRNA-Asp [K14221]
- tRNA-Asp_(GTC) (LMOL312_tRNA54): tRNA-Asp [K14221]
- tRNA-Cys_(GCA) (LMOL312_tRNA47): tRNA-Cys [K14222]
- tRNA-Gln_(TTG) (LMOL312_tRNA44): tRNA-Gln [K14223]
- tRNA-Gln_(TTG) (LMOL312_tRNA49): tRNA-Gln [K14223]
- tRNA-Glu_(TTC) (LMOL312_tRNA14): tRNA-Glu [K14224]
- tRNA-Glu_(TTC) (LMOL312_tRNA18): tRNA-Glu [K14224]
- tRNA-Glu_(TTC) (LMOL312_tRNA41): tRNA-Glu [K14224]
- tRNA-Glu_(TTC) (LMOL312_tRNA57): tRNA-Glu [K14224]
- tRNA-Gly_(GCC) (LMOL312_tRNA06): tRNA-Gly [K14225]
- tRNA-Gly_(TCC) (LMOL312_tRNA16): tRNA-Gly [K14225]
- tRNA-Gly_(TCC) (LMOL312_tRNA22): tRNA-Gly [K14225]
- tRNA-Gly_(GCC) (LMOL312_tRNA34): tRNA-Gly [K14225]
- tRNA-Gly_(GCC) (LMOL312_tRNA48): tRNA-Gly [K14225]
- tRNA-His_(GTG) (LMOL312_tRNA23): tRNA-His [K14226]
- tRNA-His_(GTG) (LMOL312_tRNA50): tRNA-His [K14226]
- tRNA-Ile_(GAT) (LMOL312_tRNA21): tRNA-Ile [K14227]
- tRNA-Ile_(GAT) (LMOL312_tRNA61): tRNA-Ile [K14227]
- tRNA-Ile_(GAT) (LMOL312_tRNA66): tRNA-Ile [K14227]
- tRNA-Leu_(TAG) (LMOL312_tRNA05): tRNA-Leu [K14228]
- tRNA-Leu_(TAA) (LMOL312_tRNA07): tRNA-Leu [K14228]
- tRNA-Leu_(TAA) (LMOL312_tRNA33): tRNA-Leu [K14228]
- tRNA-Leu_(TAG) (LMOL312_tRNA35): tRNA-Leu [K14228]
- tRNA-Leu_(GAG) (LMOL312_tRNA40): tRNA-Leu [K14228]
- tRNA-Leu_(CAA) (LMOL312_tRNA46): tRNA-Leu [K14228]
- tRNA-Lys_(CTT) (LMOL312_tRNA01): tRNA-Lys [K14229]
- tRNA-Lys_(TTT) (LMOL312_tRNA04): tRNA-Lys [K14229]
- tRNA-Lys_(TTT) (LMOL312_tRNA36): tRNA-Lys [K14229]
- tRNA-Lys_(TTT) (LMOL312_tRNA45): tRNA-Lys [K14229]
- tRNA-Met_(CAT) (LMOL312_tRNA26): tRNA-Met [K14230]
- tRNA-Met_(CAT) (LMOL312_tRNA28): tRNA-Met [K14230]
- tRNA-Met_(CAT) (LMOL312_tRNA29): tRNA-Met [K14230]
- tRNA-Met_(CAT) (LMOL312_tRNA55): tRNA-Met [K14230]
- tRNA-Phe_(GAA) (LMOL312_tRNA24): tRNA-Phe [K14231]
- tRNA-Phe_(GAA) (LMOL312_tRNA53): tRNA-Phe [K14231]
- tRNA-Pro_(TGG) (LMOL312_tRNA09): tRNA-Pro [K14232]
- tRNA-Pro_(TGG) (LMOL312_tRNA31): tRNA-Pro [K14232]
- tRNA-Ser_(CGA) (LMOL312_tRNA11): tRNA-Ser [K14233]
- tRNA-Ser_(GCT) (LMOL312_tRNA13): tRNA-Ser [K14233]
- tRNA-Ser_(GCT) (LMOL312_tRNA19): tRNA-Ser [K14233]
- tRNA-Ser_(TGA) (LMOL312_tRNA27): tRNA-Ser [K14233]
- tRNA-Ser_(GGA) (LMOL312_tRNA58): tRNA-Ser [K14233]
- tRNA-Thr_(TGT) (LMOL312_tRNA03): tRNA-Thr [K14234]
- tRNA-Thr_(TGT) (LMOL312_tRNA37): tRNA-Thr [K14234]
- tRNA-Thr_(CGT) (LMOL312_tRNA42): tRNA-Thr [K14234]
- tRNA-Thr_(GGT) (LMOL312_tRNA63): tRNA-Thr [K14234]
- tRNA-Trp_(CCA) (LMOL312_tRNA51): tRNA-Trp [K14235]
- tRNA-Tyr_(GTA) (LMOL312_tRNA43): tRNA-Tyr [K14236]
- tRNA-Tyr_(GTA) (LMOL312_tRNA52): tRNA-Tyr [K14236]
- tRNA-Val_(TAC) (LMOL312_tRNA02): tRNA-Val [K14237]
- tRNA-Val_(TAC) (LMOL312_tRNA38): tRNA-Val [K14237]
- tRNA-Val_(TAC) (LMOL312_tRNA56): tRNA-Val [K14237]
- tRNA-Val_(GAC) (LMOL312_tRNA67): tRNA-Val [K14237]
